beta-Alanine metabolism - Ralstonia pickettii DTP0602
KEGG pathway rpj00410
Organism: Ralstonia pickettii DTP0602 (Prokaryotes > Bacteria > Betaproteobacteria > Ralstonia)
Genes are placed on KEGG's reference pathway by orthology. The organism may not use every step.
Class: Metabolism > Metabolism of other amino acids

[Reactions]
Propanoyl-CoA <=> Propenoyl-CoA. Electron-transferring flavoprotein + Propanoyl-CoA <=> Reduced electron-transferring flavoprotein + Propenoyl-CoA (R04432, EC 1.3.8.1). Catalysed by butyryl-CoA dehydrogenase: N234_00650.
Propenoyl-CoA <=> 3-Hydroxypropionyl-CoA. 3-Hydroxypropionyl-CoA <=> Propenoyl-CoA + H2O (R03045, EC 4.2.1.17). Catalysed by enoyl-CoA hydratase: N234_18640; 3-hydroxyacyl-CoA dehydrogenase / enoyl-CoA hydratase / 3-hydroxybutyryl-CoA epimerase: N234_35745.
3-Oxopropanoate => Acetyl-CoA. 3-Oxopropanoate + CoA + NAD+ <=> Acetyl-CoA + CO2 + NADH + H+ (R00705, EC 1.2.1.18, 1.2.1.27). Catalysed by malonate-semialdehyde dehydrogenase (acetylating) / methylmalonate-semialdehyde dehydrogenase: N234_01225, N234_06150, N234_20460, N234_26015, N234_27065.
3-Oxopropanoate => Acetyl-CoA. 3-Oxopropanoate + CoA + NADP+ <=> Acetyl-CoA + CO2 + NADPH + H+ (R00706, EC 1.2.1.18). Catalysed by malonate-semialdehyde dehydrogenase (acetylating) / methylmalonate-semialdehyde dehydrogenase: N234_01225, N234_06150, N234_20460, N234_26015, N234_27065.
3-Oxopropanoate <=> beta-Alanine. L-Alanine + 3-Oxopropanoate <=> Pyruvate + beta-Alanine (R00907, EC 2.6.1.18). Catalysed by beta-alanine--pyruvate transaminase: N234_01220.
beta-Alanine <=> 3-Oxopropanoate. beta-Alanine + 2-Oxoglutarate <=> 3-Oxopropanoate + L-Glutamate (R00908, EC 2.6.1.19). Catalysed by 4-aminobutyrate aminotransferase: N234_30590; 4-aminobutyrate aminotransferase / (S)-3-amino-2-methylpropionate transaminase / 5-aminovalerate transaminase: N234_12470.
beta-Alanine => Pantothenate. ATP + (R)-Pantoate + beta-Alanine <=> AMP + Diphosphate + Pantothenate (R02473, EC 6.3.2.1). Catalysed by pantoate--beta-alanine ligase: panC (N234_16890).
L-Aspartate => beta-Alanine. L-Aspartate <=> beta-Alanine + CO2 (R00489, EC 4.1.1.11, 4.1.1.15). Catalysed by aspartate 1-decarboxylase: N234_17805; glutamate decarboxylase: N234_37255.
Malonyl-CoA => Acetyl-CoA. Malonyl-CoA <=> Acetyl-CoA + CO2 (R00233, EC 4.1.1.9). Catalysed by malonyl-CoA decarboxylase: N234_17000.
5,6-Dihydrouracil <=> 3-Ureidopropionate. 5,6-Dihydrouracil + H2O <=> 3-Ureidopropionate (R02269, EC 3.5.2.2). Catalysed by dihydropyrimidinase: N234_00210, N234_17530.
3-Ureidopropionate <=> beta-Alanine. 3-Ureidopropionate + H2O <=> beta-Alanine + CO2 + Ammonia (R00905, EC 3.5.1.6). Catalysed by beta-ureidopropionase / N-carbamoyl-L-amino-acid hydrolase: N234_07305, N234_07410, N234_23195, N234_28270, N234_35245.
3-Aminopropanal => beta-Alanine. 3-Aminopropanal + NAD+ + H2O <=> beta-Alanine + NADH + H+ (R00904, EC 1.2.1.3). Catalysed by aldehyde dehydrogenase (NAD+): N234_03770, N234_11175, N234_12630, N234_23300, N234_29465, N234_36370.
Spermidine => 1,3-Diaminopropane + 4-Aminobutyraldehyde. Spermidine + Oxygen + H2O <=> 1,3-Diaminopropane + 4-Aminobutyraldehyde + Hydrogen peroxide (R01914, EC 1.5.99.6). Catalysed by spermidine dehydrogenase: N234_07935.
4-Aminobutyraldehyde => 4-Aminobutanoate. 4-Aminobutyraldehyde + NAD+ + H2O <=> 4-Aminobutanoate + NADH + H+ (R02549, EC 1.2.1.3). Catalysed by aldehyde dehydrogenase (NAD+): N234_03770, N234_11175, N234_12630, N234_23300, N234_29465, N234_36370.

[Compounds on the reference map, across all species]
Acetyl-CoA; L-Aspartate; Malonyl-CoA; beta-Alanine; Propanoyl-CoA; Uracil; L-Histidine; 3-Oxopropanoate; Spermidine; 4-Aminobutanoate; Malonate; Carnosine; 5,6-Dihydrouracil; 4-Aminobutyraldehyde; Spermine; Propynoate; Pantothenate; Propenoyl-CoA; 1,3-Diaminopropane; 3-Hydroxypropanoate; N-Acetyl-beta-alanine; beta-Alanyl-N(pi)-methyl-L-histidine; beta-Alanyl-CoA; 3-Ureidopropionate; D-4'-Phosphopantothenate; Quinolinate; beta-Alanyl-L-arginine; beta-Alanyl-L-lysine; 3-Aminopropanal; 3-Hydroxypropionyl-CoA; beta-Nitropropanoate; 3-Aminopropiononitrile

[Related pathways]
Fatty acid biosynthesis; Pyrimidine metabolism; Alanine, aspartate and glutamate metabolism; Arginine and proline metabolism; Cyanoamino acid metabolism; Propanoate metabolism; Pantothenate and CoA biosynthesis
